A KEGG organism pathway
Organism: Rathayibacter festucae (Prokaryotes > Bacteria > Actinomycetota > Rathayibacter)
Derived from the reference map by orthology, which does not show that the pathway is active here.

Reactions:
* L-Formylkynurenine => L-Kynurenine. L-Formylkynurenine + H2O <=> Formate + L-Kynurenine (R01959, EC 3.5.1.9). Catalysed by arylformamidase: C1I64_17410.
* 3-Hydroxy-L-kynurenine => 3-Hydroxyanthranilate. 3-Hydroxy-L-kynurenine + H2O <=> 3-Hydroxyanthranilate + L-Alanine (R02668, EC 3.7.1.3). Catalysed by kynureninase: C1I64_18330.
* 3-Hydroxyanthranilate => Cinnavalininate. 2 3-Hydroxyanthranilate + 4 Oxygen <=> Cinnavalininate + 2 Superoxide + 2 Hydrogen peroxide + 2 H+ (R02670, EC 1.11.1.6). Catalysed by catalase: C1I64_15255.
* (Indol-3-yl)acetamide => Indole-3-acetate. (Indol-3-yl)acetamide + H2O <=> Indole-3-acetate + Ammonia (R03096, EC 3.5.1.4). Catalysed by amidase: C1I64_10800, C1I64_13070, C1I64_17150, C1I64_17935, C1I64_04390.
* L-Formylkynurenine => Formylanthranilate. L-Formylkynurenine + H2O <=> Formylanthranilate + L-Alanine (R03936, EC 3.7.1.3). Catalysed by kynureninase: C1I64_18330.
* Formylanthranilate => Anthranilate. Formylanthranilate + H2O <=> Formate + Anthranilate (R00988, EC 3.5.1.9). Catalysed by arylformamidase: C1I64_17410.
* L-Kynurenine => Anthranilate. L-Kynurenine + H2O <=> Anthranilate + L-Alanine (R00987, EC 3.7.1.3). Catalysed by kynureninase: C1I64_18330.
* 2-Oxoadipate => Glutaryl-CoA. 2-Oxoadipate + CoA + NAD+ <=> Glutaryl-CoA + CO2 + NADH + H+ (R01933, EC 1.2.1.-). Catalysed by dihydrolipoyl dehydrogenase: lpdA (C1I64_05590), lpdA (C1I64_15755).
* Glutaryl-CoA => Crotonoyl-CoA. Glutaryl-CoA + Electron-transferring flavoprotein <=> Crotonoyl-CoA + Reduced electron-transferring flavoprotein + CO2 (R02488, EC 1.3.8.6). Catalysed by glutaryl-CoA dehydrogenase: C1I64_02460.
* (S)-3-Hydroxybutanoyl-CoA => Acetoacetyl-CoA. (S)-3-Hydroxybutanoyl-CoA + NAD+ <=> Acetoacetyl-CoA + NADH + H+ (R01975, EC 1.1.1.35). Catalysed by 3-hydroxyacyl-CoA dehydrogenase: C1I64_07955.
* Acetoacetyl-CoA => Acetyl-CoA. 2 Acetyl-CoA <=> CoA + Acetoacetyl-CoA (R00238, EC 2.3.1.9). Catalysed by acetyl-CoA C-acetyltransferase: C1I64_01940.
* 5-Hydroxy-N-formylkynurenine => 5-Hydroxykynurenine. 5-Hydroxy-N-formylkynurenine + H2O <=> 5-Hydroxykynurenine + Formate (R04911, EC 3.5.1.9). Catalysed by arylformamidase: C1I64_17410.

This pathway is Tryptophan metabolism - Rathayibacter festucae.
KEGG pathway rfs00380
Class: Metabolism > Amino acid metabolism
